FMN biosynthesis in Caballeronia terrestris

Class: Cofactor biosynthesis. Proteins placed by automatic annotation (unreviewed entries).

Sub-pathway: FMN from riboflavin (ATP route)
Step 1 of 1: riboflavin kinase (EC 2.7.1.26); FAD synthase (EC 2.7.7.2). Genes: AWB67_01191 (A0A158G9A8)
  riboflavin + ATP = FMN + ADP + H(+) [RHEA:14357]
  FMN + ATP + H(+) = FAD + diphosphate [RHEA:17237]
